A KEGG organism pathway
Organism: Paenibacillus algicola (Prokaryotes > Bacteria > Bacilli > Paenibacillus)
Projected from a reference pathway through KEGG orthologs, so not all of it need apply to this organism.

Reactions
- 5-Aminopentanoate <=> 5-Oxopentanoate. 5-Aminopentanoate + 2-Oxoglutarate <=> 5-Oxopentanoate + L-Glutamate (R02274, EC 2.6.1.48). Catalysed by 4-aminobutyrate aminotransferase / (S)-3-amino-2-methylpropionate transaminase / 5-aminovalerate transaminase: E6C60_0389.
- 5-Oxopentanoate <=> Glutarate. 5-Oxopentanoate + NAD+ + H2O <=> Glutarate + NADH + H+ (R02401, EC 1.2.1.20). Catalysed by succinate-semialdehyde dehydrogenase / glutarate-semialdehyde dehydrogenase: E6C60_0205, E6C60_2642.
- [Dihydrolipoyllysine-residue succinyltransferase] S-glutaryldihydrolipoyllysine => Glutaryl-CoA. Glutaryl-CoA + Enzyme N6-(dihydrolipoyl)lysine <=> CoA + [Dihydrolipoyllysine-residue succinyltransferase] S-glutaryldihydrolipoyllysine (R02571, EC 2.3.1.61). Catalysed by 2-oxoglutarate dehydrogenase E2 component (dihydrolipoamide succinyltransferase): E6C60_2369.
- Enzyme N6-(dihydrolipoyl)lysine => Enzyme N6-(lipoyl)lysine. Enzyme N6-(dihydrolipoyl)lysine + NAD+ <=> Enzyme N6-(lipoyl)lysine + NADH + H+ (R07618, EC 1.8.1.4). Catalysed by dihydrolipoyl dehydrogenase: E6C60_1770, E6C60_2074.

Name of this pathway: Lysine degradation - Paenibacillus algicola
KEGG pathway palo00310
Class: Metabolism > Amino acid metabolism
